MapMan bin: Protein translocation > endoplasmic reticulum > GET post-translational insertion system > component GET3
Species: Eragrostis curvula
Database: MapMan bin assignment (PLAZA 5.0)
Identifier: 23.3.2.1
Parent bin: Protein translocation > endoplasmic reticulum > GET post-translational insertion system

Genes assigned to this bin (1):
- EJB05_42286
